L-lysine biosynthesis via DAP pathway in Panacibacter ginsenosidivorans

Class: Amino-acid biosynthesis. Proteins placed by automatic annotation (unreviewed entries).

Sub-pathway: (S)-tetrahydrodipicolinate from L-aspartate
Step 1 of 4: aspartate kinase (EC 2.7.2.4). Genes: FRZ67_00330 (A0A5B8V524), FRZ67_22395 (A0A5B8VFY2)
  L-aspartate + ATP = 4-phospho-L-aspartate + ADP [RHEA:23776]
Step 1 of 4: aspartate kinase (EC 2.7.2.4); homoserine dehydrogenase (EC 1.1.1.3). Genes: thrA (FRZ67_04215, A0A5B8V4X7)
  L-aspartate + ATP = 4-phospho-L-aspartate + ADP [RHEA:23776]
  L-homoserine + NAD(+) = L-aspartate 4-semialdehyde + NADH + H(+) [RHEA:15757]
  L-homoserine + NADP(+) = L-aspartate 4-semialdehyde + NADPH + H(+) [RHEA:15761]
Step 2 of 4: aspartate-semialdehyde dehydrogenase (EC 1.2.1.11). Genes: asd (FRZ67_14485, A0A5B8VBR3)
  L-aspartate 4-semialdehyde + phosphate + NADP(+) = 4-phospho-L-aspartate + NADPH + H(+) [RHEA:24284]
Step 3 of 4: 4-hydroxy-tetrahydrodipicolinate synthase (EC 4.3.3.7). Genes: dapA (FRZ67_19455, A0A5B8VD35)
  L-aspartate 4-semialdehyde + pyruvate = (2S,4S)-4-hydroxy-2,3,4,5-tetrahydrodipicolinate + H2O + H(+) [RHEA:34171]

Sub-pathway: DL-2,6-diaminopimelate from LL-2,6-diaminopimelate
Step 1 of 1: diaminopimelate epimerase (EC 5.1.1.7). Genes: dapF (FRZ67_20560, A0A5B8VDG6)
  (2S,6S)-2,6-diaminopimelate = meso-2,6-diaminopimelate [RHEA:15393]

Sub-pathway: L-lysine from DL-2,6-diaminopimelate
Step 1 of 1: diaminopimelate decarboxylase (EC 4.1.1.20). Genes: lysA (FRZ67_08910, A0A5B8V7B9)
  meso-2,6-diaminopimelate + H(+) = L-lysine + CO2 [RHEA:15101]
